Ethanol Degradation in Gossypium raimondii

Organism: Gossypium raimondii. PlantSEED functional roles with their genes and reactions; genes were assigned by protein similarity to curated Arabidopsis enzymes.

Alcohol dehydrogenase (EC 1.1.1.1)
  genes: Gorai.008G262100.1, Gorai.003G049600.1, Gorai.009G192400.1, Gorai.008G022800.1, Gorai.005G234800.1, Gorai.007G218300.1, Gorai.008G089600.1, Gorai.007G231900.1, Gorai.007G321900.1, Gorai.008G089500.1, Gorai.003G036500.1, Gorai.007G231800.1, Gorai.003G036700.1, Gorai.008G089400.1, Gorai.006G066300.1, Gorai.005G081900.1, Gorai.005G081700.1, Gorai.007G065100.1, Gorai.007G065000.1, Gorai.002G222900.1, Gorai.005G082300.1, Gorai.006G066400.1, Gorai.005G082400.1
  NAD + Ethanol <=> NADH + H+ + Acetaldehyde
Aldehyde dehydrogenase (EC 1.2.1.3)
  genes: Gorai.008G294300.1, Gorai.008G158500.1, Gorai.005G183300.1, Gorai.001G261100.1, Gorai.010G174800.1, Gorai.009G072900.1, Gorai.003G011600.1, Gorai.010G051500.1, Gorai.009G247000.1, Gorai.005G089100.1, Gorai.012G037500.1
  H2O + NAD + Acetaldehyde => NADH + Acetate + 2 H+
Acetyl-coenzyme A synthetase (EC 6.2.1.1)
  genes: Gorai.012G012200.1, Gorai.010G219900.1
  ATP + CoA + Acetate <=> PPi + AMP + Acetyl-CoA

Class: Other

MetaCyc pathways covered: ethanol degradation II